Glutathione biosynthesis in Myxococcus xanthus DK 1622

Class: Sulfur metabolism. Proteins placed by automatic annotation (unreviewed entries).

Sub-pathway: glutathione from L-cysteine and L-glutamate
Step 2 of 2: glutathione synthase (EC 6.3.2.3). Genes: gshB (MXAN_0017, Q1DGC3)
  gamma-L-glutamyl-L-cysteine + glycine + ATP = glutathione + ADP + phosphate + H(+) [RHEA:13557]
